Pathway: Glycine, serine and threonine metabolism - Pyrenophora tritici-repentis
KEGG pathway ptrr00260
Organism: Pyrenophora tritici-repentis (Eukaryotes > Fungi > Ascomycetes > Dothideomycetes)
Genes are placed on KEGG's reference pathway by orthology. The organism may not use every step.
Class: Metabolism > Amino acid metabolism

Threonine biosynthesis, aspartate => homoserine => threonine (module M00018, complete in this genome):
Step 1: L-Aspartate => 4-Phospho-L-aspartate. ATP + L-Aspartate <=> ADP + 4-Phospho-L-aspartate (R00480, EC 2.7.2.4). Catalysed by aspartate kinase: PtrM4_009630 (6340263).
Step 2: 4-Phospho-L-aspartate => L-Aspartate 4-semialdehyde. L-Aspartate 4-semialdehyde + Orthophosphate + NADP+ <=> 4-Phospho-L-aspartate + NADPH + H+ (R02291, EC 1.2.1.11). Catalysed by aspartate-semialdehyde dehydrogenase: PtrM4_043770 (6345289).
Step 3: L-Aspartate 4-semialdehyde <=> L-Homoserine. L-Homoserine + NAD+ <=> L-Aspartate 4-semialdehyde + NADH + H+ (R01773, EC 1.1.1.3). Catalysed by homoserine dehydrogenase: PtrM4_146480 (6346865). Alternatively: L-Homoserine + NADP+ <=> L-Aspartate 4-semialdehyde + NADPH + H+ (R01775, EC 1.1.1.3). Catalysed by homoserine dehydrogenase: PtrM4_146480.
Step 4: L-Homoserine => O-Phospho-L-homoserine. ATP + L-Homoserine <=> ADP + O-Phospho-L-homoserine (R01771, EC 2.7.1.39). Catalysed by homoserine kinase: PtrM4_080970 (6348978).
Step 5: O-Phospho-L-homoserine => L-Threonine. O-Phospho-L-homoserine + H2O <=> L-Threonine + Orthophosphate (R01466, EC 4.2.3.1). Catalysed by threonine synthase: PtrM4_012490 (6340144).

Serine biosynthesis, glycerate-3P => serine (module M00020, complete in this genome):
Step 1: 3-Phospho-D-glycerate <=> 3-Phosphonooxypyruvate. 3-Phospho-D-glycerate + NAD+ <=> 3-Phosphonooxypyruvate + NADH + H+ (R01513, EC 1.1.1.95). Catalysed by D-3-phosphoglycerate dehydrogenase / 2-oxoglutarate reductase: PtrM4_013840 (6338969).
Step 2: 3-Phosphonooxypyruvate <=> O-Phospho-L-serine. O-Phospho-L-serine + 2-Oxoglutarate <=> 3-Phosphonooxypyruvate + L-Glutamate (R04173, EC 2.6.1.52). Catalysed by phosphoserine aminotransferase: PtrM4_095900 (6341957).
Step 3: O-Phospho-L-serine => L-Serine. O-Phospho-L-serine + H2O <=> L-Serine + Orthophosphate (R00582, EC 3.1.3.3). Catalysed by phosphoserine phosphatase: PtrM4_003640 (6339163).

Glycine cleavage system (module M00621, complete in this genome):
Step 1: Glycine + Lipoylprotein <=> [Protein]-S8-aminomethyldihydrolipoyllysine + CO2 (R03425, EC 1.4.4.2). Catalysed by glycine cleavage system P protein (glycine dehydrogenase): PtrM4_147300 (6346779).
Step 2: [Protein]-S8-aminomethyldihydrolipoyllysine + Tetrahydrofolate <=> Dihydrolipoylprotein + 5,10-Methylenetetrahydrofolate + Ammonia (R04125, EC 2.1.2.10). Catalysed by glycine cleavage system T protein (aminomethyltransferase): PtrM4_009950 (6340326).
Step 3: Dihydrolipoylprotein => Lipoylprotein. Dihydrolipoylprotein + NAD+ <=> Lipoylprotein + NADH + H+ (R03815, EC 1.8.1.4). Catalysed by dihydrolipoyl dehydrogenase: PtrM4_022690 (6339235).
Step 4: From the substrate of step 2: Glycine + Tetrahydrofolate => Ammonia + 5,10-Methylenetetrahydrofolate. Glycine + Tetrahydrofolate + NAD+ <=> 5,10-Methylenetetrahydrofolate + Ammonia + CO2 + NADH + H+ (R01221, EC 1.4.1.27). Catalysed by glycine cleavage system P protein (glycine dehydrogenase): PtrM4_147300; dihydrolipoyl dehydrogenase: PtrM4_022690; glycine cleavage system T protein (aminomethyltransferase): PtrM4_009950; glycine cleavage system H protein: PtrM4_103600 (6344197).

Cysteine biosynthesis, homocysteine + serine => cysteine (module M00338, complete in this genome):
Step 1: L-Serine + L-Homocysteine => L-Cystathionine. L-Serine + L-Homocysteine <=> L-Cystathionine + H2O (R01290, EC 4.2.1.22). Catalysed by cystathionine beta-synthase: PtrM4_072650 (6349454).
Step 2: L-Cystathionine <=> L-Cysteine. L-Cystathionine + H2O <=> L-Cysteine + Ammonia + 2-Oxobutanoate (R01001, EC 4.4.1.1). Catalysed by cystathionine gamma-lyase: PtrM4_140580 (6345899).

Betaine degradation, bacteria, betaine => pyruvate (module M00975, partly present):
Step 1: Betaine => N,N-Dimethylglycine. Reaction R13016. No gene is listed for this step.
Step 2: N,N-Dimethylglycine => Sarcosine. N,N-Dimethylglycine + Tetrahydrofolate + Oxygen <=> Sarcosine + 5,10-Methylenetetrahydrofolate + Hydrogen peroxide (R01564, EC 1.5.3.10). Catalysed by dimethylglycine oxidase: PtrM4_103950 (6344165).
Step 3: Sarcosine => Glycine. Sarcosine + H2O + Oxygen <=> Glycine + Formaldehyde + Hydrogen peroxide (R00610, EC 1.5.3.1). Catalysed by sarcosine oxidase / L-pipecolate oxidase: PtrM4_048300 (6344614), PtrM4_148030 (6346712), PtrM4_147990 (6346716).
Step 4: Glycine <=> L-Serine. 5,10-Methylenetetrahydrofolate + Glycine + H2O <=> Tetrahydrofolate + L-Serine (R00945, EC 2.1.2.1). Catalysed by glycine hydroxymethyltransferase: PtrM4_027250 (6339894), PtrM4_048820 (6344665).
Step 5: L-Serine => Pyruvate. L-Serine <=> Pyruvate + Ammonia (R00220, EC 4.3.1.17, 4.3.1.19). Catalysed by threonine dehydratase: PtrM4_005790 (6338928), PtrM4_040850 (6345559); L-serine/L-threonine ammonia-lyase: PtrM4_032250 (6347052).

Further reactions:
Betaine aldehyde => Betaine. Betaine aldehyde + NAD+ + H2O <=> Betaine + NADH + 2 H+ (R02565, EC 1.2.1.8). Catalysed by betaine-aldehyde dehydrogenase: PtrM4_145500 (6346945).
Betaine aldehyde => Betaine. Betaine aldehyde + NADP+ + H2O <=> Betaine + NADPH + 2 H+ (R02566, EC 1.2.1.8). Catalysed by betaine-aldehyde dehydrogenase: PtrM4_145500.
L-Threonine <=> Glycine. L-Threonine <=> Glycine + Acetaldehyde (R00751, EC 4.1.2.48). Catalysed by threonine aldolase: PtrM4_139530 (6345991).
Glycine => Glyoxylate. Glycine + H2O + Oxygen <=> Glyoxylate + Ammonia + Hydrogen peroxide (R00366, EC 1.4.3.3). Catalysed by D-amino-acid oxidase: PtrM4_028160 (6338985), PtrM4_115470 (6342873).
Aminoacetone => Methylglyoxal. Aminoacetone + H2O + Oxygen <=> Methylglyoxal + Ammonia + Hydrogen peroxide (R02529, EC 1.4.3.21). Catalysed by primary-amine oxidase: PtrM4_017210 (6338717), PtrM4_026050 (6339102), PtrM4_063520 (6340993), PtrM4_016670 (90954096).
Glycine <=> Glyoxylate. Glycine + 2-Oxoglutarate <=> Glyoxylate + L-Glutamate (R00372, EC 2.6.1.44). Catalysed by alanine-glyoxylate transaminase / serine-glyoxylate transaminase / serine-pyruvate transaminase: PtrM4_091230 (6342369).
Glycine => 5-Aminolevulinate. Succinyl-CoA + Glycine <=> 5-Aminolevulinate + CoA + CO2 (R00830, EC 2.3.1.37). Catalysed by 5-aminolevulinate synthase: PtrM4_015090 (6338681).
Glycine <=> L-Allothreonine. L-Allothreonine <=> Glycine + Acetaldehyde (R06171, EC 4.1.2.48). Catalysed by threonine aldolase: PtrM4_139530.
L-Allothreonine => L-2-Amino-3-oxobutanoic acid. L-Allothreonine + NADP+ <=> L-2-Amino-3-oxobutanoic acid + NADPH + H+ (R10851, EC 1.1.1.381). Catalysed by 3-hydroxy acid dehydrogenase / malonic semialdehyde reductase: PtrM4_067260 (6341348).
L-Threonine => 2-Oxobutanoate. L-Threonine <=> 2-Oxobutanoate + Ammonia (R00996, EC 4.3.1.19). Catalysed by threonine dehydratase: PtrM4_005790, PtrM4_040850; L-serine/L-threonine ammonia-lyase: PtrM4_032250.
L-Serine <=> Hydroxypyruvate. L-Serine + Pyruvate <=> Hydroxypyruvate + L-Alanine (R00585, EC 2.6.1.51). Catalysed by alanine-glyoxylate transaminase / serine-glyoxylate transaminase / serine-pyruvate transaminase: PtrM4_091230.
L-Serine <=> Glycine. L-Serine + Glyoxylate <=> Hydroxypyruvate + Glycine (R00588, EC 2.6.1.45). Catalysed by alanine-glyoxylate transaminase / serine-glyoxylate transaminase / serine-pyruvate transaminase: PtrM4_091230.
L-Serine => L-Cysteine. L-Serine + Hydrogen sulfide <=> L-Cysteine + H2O (R00891, EC 4.2.1.22). Catalysed by cystathionine beta-synthase: PtrM4_072650.
L-Serine => Phosphatidylserine. CDP-diacylglycerol + L-Serine <=> CMP + Phosphatidylserine (R01800, EC 2.7.8.8). Catalysed by CDP-diacylglycerol---serine O-phosphatidyltransferase: PtrM4_047820 (6344568).
L-Serine => L-Tryptophan. L-Serine + Indoleglycerol phosphate <=> L-Tryptophan + D-Glyceraldehyde 3-phosphate + H2O (R02722, EC 4.2.1.20). Catalysed by tryptophan synthase: PtrM4_100650 (6344469).
D-Glycerate <=> Hydroxypyruvate. D-Glycerate + NAD+ <=> Hydroxypyruvate + NADH + H+ (R01388, EC 1.1.1.81). Catalysed by glyoxylate/hydroxypyruvate reductase: PtrM4_033300 (6347144).
D-Glycerate <=> Hydroxypyruvate. D-Glycerate + NADP+ <=> Hydroxypyruvate + NADPH + H+ (R01392, EC 1.1.1.79, 1.1.1.81). Catalysed by glyoxylate/hydroxypyruvate reductase: PtrM4_033300.
D-Glycerate => 3-Phospho-D-glycerate. ATP + D-Glycerate <=> ADP + 3-Phospho-D-glycerate (R01514, EC 2.7.1.31). Catalysed by D-glycerate 3-kinase: PtrM4_093990 (6342143).
2-Phospho-D-glycerate <=> 3-Phospho-D-glycerate (R01518, EC 5.4.2.12). Catalysed by 2,3-bisphosphoglycerate-independent phosphoglycerate mutase: PtrM4_068130 (6341416).

Modules complete in this genome:
Serine biosynthesis, glycerate-3P => serine (M00020)
Cysteine biosynthesis, homocysteine + serine => cysteine (M00338)
Threonine biosynthesis, aspartate => homoserine => threonine (M00018)
Glycine cleavage system (M00621)
